Chorismate biosynthesis in Claviceps purpurea 20.1

Class: Metabolic intermediate biosynthesis. Proteins placed by automatic annotation (unreviewed entries).

Sub-pathway: chorismate from D-erythrose 4-phosphate and phosphoenolpyruvate
Step 1 of 7: 3-deoxy-7-phosphoheptulonate synthase (EC 2.5.1.54). Genes: CPUR_08172 (M1WCI9)
  D-erythrose 4-phosphate + phosphoenolpyruvate + H2O = 7-phospho-2-dehydro-3-deoxy-D-arabino-heptonate + phosphate [RHEA:14717]
Step 6 of 7: 3-phosphoshikimate 1-carboxyvinyltransferase (EC 2.5.1.19); 3-dehydroquinate synthase (EC 4.2.3.4); 3-dehydroquinate dehydratase (EC 4.2.1.10); shikimate dehydrogenase (NADP(+)) (EC 1.1.1.25); shikimate kinase (EC 2.7.1.71). Genes: CPUR_04367 (M1WF17)
  3-phosphoshikimate + phosphoenolpyruvate = 5-O-(1-carboxyvinyl)-3-phosphoshikimate + phosphate [RHEA:21256]
  7-phospho-2-dehydro-3-deoxy-D-arabino-heptonate = 3-dehydroquinate + phosphate [RHEA:21968]
  3-dehydroquinate = 3-dehydroshikimate + H2O [RHEA:21096]
  shikimate + NADP(+) = 3-dehydroshikimate + NADPH + H(+) [RHEA:17737]
  shikimate + ATP = 3-phosphoshikimate + ADP + H(+) [RHEA:13121]

Not placed at a step:
Other members. Genes: CPUR_06454 (M1WHE6)
